# Polycomb repressive complex - Hordeum vulgare subsp. vulgare (domesticated barley)
KEGG pathway hvg03083
Organism: Hordeum vulgare subsp. vulgare (domesticated barley) (Eukaryotes > Plants > Monocots > Grass family)
The steps and any description are KEGG's general ones. This genome's genes are matched to them by orthology.
Class: Genetic Information Processing > Chromosome

Genes:
123395413: ubiquitin carboxyl-terminal hydrolase 7 [K11838; EC 3.4.19.12]
123397284: S-phase kinase-associated protein 1 [K03094]
123397286: S-phase kinase-associated protein 1 [K03094]
123397287: S-phase kinase-associated protein 1 [K03094]
123397288: S-phase kinase-associated protein 1 [K03094]
123397289: S-phase kinase-associated protein 1 [K03094]
123397621: S-phase kinase-associated protein 1 [K03094]
123398105: S-phase kinase-associated protein 1 [K03094]
123398194: ubiquitin-conjugating enzyme E2 D [K06689; EC 2.3.2.23]
123399112: S-phase kinase-associated protein 1 [K03094]
123399113: S-phase kinase-associated protein 1 [K03094]
123399118: S-phase kinase-associated protein 1 [K03094]
123399124: S-phase kinase-associated protein 1 [K03094]
123399656: S-phase kinase-associated protein 1 [K03094]
123399743: ubiquitin carboxyl-terminal hydrolase 16/45 [K11844; EC 3.4.19.12]
123400180: histone-binding protein RBBP4 [K10752]
123401825: DDB1- and CUL4-associated factor 7 [K11805]
123401884: probable histone acetyltransferase HAC-like 1 [K04498; EC 2.3.1.48]
123402149: ubiquitin-conjugating enzyme E2 D [K06689; EC 2.3.2.23]
123402235: DDB1- and CUL4-associated factor 7 [K11805]
123402944: histone deacetylase 1/2 [K06067; EC 3.5.1.98]
123404168: histone deacetylase 1/2 [K06067; EC 3.5.1.98]
123405677: transcription factor Dp family member 3-like [K04683]
123406004: S-phase kinase-associated protein 1 [K03094]
123406158: protein O-GlcNAc transferase [K09667; EC 2.4.1.255]
123406367: S-phase kinase-associated protein 1 [K03094]
123407329: ubiquitin-conjugating enzyme E2 D [K06689; EC 2.3.2.23]
123407335: histone deacetylase 1/2 [K06067; EC 3.5.1.98]
123408358: formin-like protein 5 [K04683]
123408616: ubiquitin carboxyl-terminal hydrolase 16/45 [K11844; EC 3.4.19.12]
123409052: S-phase kinase-associated protein 1 [K03094]
123409904: polycomb protein EED [K11462]
123410115: S-phase kinase-associated protein 1 [K03094]
123410390: S-phase kinase-associated protein 1 [K03094]
123411148: S-phase kinase-associated protein 1 [K03094]
123411201: S-phase kinase-associated protein 1 [K03094]
123411539: S-phase kinase-associated protein 1 [K03094]
123411881: [histone H3]-lysine27 N-trimethyltransferase EZH2 [K11430; EC 2.1.1.356]
123412251: probable histone acetyltransferase HAC-like 1 [K04498; EC 2.3.1.48]
123412940: S-phase kinase-associated protein 1 [K03094]
123412991: S-phase kinase-associated protein 1 [K03094]
123412992: S-phase kinase-associated protein 1 [K03094]
123412993: S-phase kinase-associated protein 1 [K03094]
123412994: S-phase kinase-associated protein 1 [K03094]
123413175: S-phase kinase-associated protein 1 [K03094]
123424420: probable histone acetyltransferase HAC-like 3 [K04498; EC 2.3.1.48]
123425708: COMPASS component SWD3 [K14963]
123426079: casein kinase II subunit beta [K03115]
123426209: ubiquitin carboxyl-terminal hydrolase 7 [K11838; EC 3.4.19.12]
123426467: protein O-GlcNAc transferase [K09667; EC 2.4.1.255]
123426647: histone deacetylase 1/2 [K06067; EC 3.5.1.98]
123426959: pre-rRNA-processing protein IPI1 [K14827]
123427395: casein kinase II subunit beta [K03115]
123428296: ubiquitin-conjugating enzyme E2 D [K06689; EC 2.3.2.23]
123428871: S-phase kinase-associated protein 1 [K03094]
123429664: transcription factor-like protein DPB [K04683]
123431073: S-phase kinase-associated protein 1 [K03094]
123431074: S-phase kinase-associated protein 1 [K03094]
123431076: S-phase kinase-associated protein 1 [K03094]
123431077: S-phase kinase-associated protein 1 [K03094]
123431078: S-phase kinase-associated protein 1 [K03094]
123431079: S-phase kinase-associated protein 1 [K03094]
123431080: S-phase kinase-associated protein 1 [K03094]
123431081: S-phase kinase-associated protein 1 [K03094]
123431082: S-phase kinase-associated protein 1 [K03094]
123431084: S-phase kinase-associated protein 1 [K03094]
123431086: S-phase kinase-associated protein 1 [K03094]
123431091: S-phase kinase-associated protein 1 [K03094]
123431094: S-phase kinase-associated protein 1 [K03094]
123431096: S-phase kinase-associated protein 1 [K03094]
123431100: S-phase kinase-associated protein 1 [K03094]
123439104: casein kinase II subunit beta [K03115]
123440094: transcription factor-like protein DPB [K04683]
123440609: S-phase kinase-associated protein 1 [K03094]
123440617: S-phase kinase-associated protein 1 [K03094]
123441300: S-phase kinase-associated protein 1 [K03094]
123442188: S-phase kinase-associated protein 1 [K03094]
123443642: E3 ubiquitin-protein ligase RNF1/2 [K10695; EC 2.3.2.27]
123444007: ubiquitin-conjugating enzyme E2 D [K06689; EC 2.3.2.23]
123444247: histone-binding protein RBBP4 [K10752]
123444525: ubiquitin carboxyl-terminal hydrolase 7 [K11838; EC 3.4.19.12]
123444611: E3 ubiquitin-protein ligase RNF1/2 [K10695; EC 2.3.2.27]
123444640: ubiquitin-conjugating enzyme E2 D [K06689; EC 2.3.2.23]
123444715: ubiquitin-conjugating enzyme E2 D [K06689; EC 2.3.2.23]
123445671: probable histone acetyltransferase HAC-like 3 isoform X1 [K04498; EC 2.3.1.48]
123447634: COMPASS component SWD3 [K14963]
123448450: ubiquitin carboxyl-terminal hydrolase 7 [K11838; EC 3.4.19.12]
123448823: [histone H3]-lysine27 N-trimethyltransferase EZH2 [K11430; EC 2.1.1.356]
123449467: transcription factor-like protein DPB [K04683]
123450082: casein kinase II subunit beta [K03115]
123450161: S-phase kinase-associated protein 1 [K03094]
123451807: S-phase kinase-associated protein 1 [K03094]
123452072: S-phase kinase-associated protein 1 [K03094]
123452123: histone-binding protein RBBP4 [K10752]
123453051: S-phase kinase-associated protein 1 [K03094]
